Fructose and mannose metabolism in Mycobacterium innocens
Subsystem of 2341083.3 (emmamglass/ProbioticsAndWomensHealth), a genome-scale metabolic model of Mycobacterium innocens. It holds 14 reactions and 22 genes.
The model file names no subsystems; reactions are grouped by the subsystem or pathway that their identifiers have in BiGG, VMH, KEGG or MetaCyc, so a group may be only a fragment of its pathway.
Identifiers like mkn:MKAN_21180 are KEGG genes, often of other species, which seem to stand in for this genome's matching genes.

1. Mannose-1-Phosphate Guanylyltransferase, EC 2.7.7.13
   D-Mannose1-phosphate + GTP => GDP-mannose + PPi  (cytosol)
   Genes: mkn:MKAN_21180

2. GDP-D-mannose 4,6-dehydratase, EC 4.2.1.47
   GDP-mannose => GDP-4-dehydro-D-rhamnose + H2O  (cytosol)
   Genes: mkn:MKAN_23850 or hty:BN2458_PEG0800

3. GDP-L-fucose synthase, EC 1.1.1.271
   NADPH + H+ + GDP-4-dehydro-D-rhamnose <=> GDP-L-fucose + NADP  (cytosol)
   Genes: mkn:MKAN_23855

4. Protein-N(pai)-phosphohistidine:sugar N(pai)-phosphotransferase, EC 2.7.1.69
   beta-D-Mannose + Protein N-pros-phosphohistidine <=> D-mannose-6-phosphate + Protein histidine  (cytosol)
   Genes: lzh:D1B17_12095

5. D-mannose-6-phosphate aldose-ketose-isomerase, EC 5.3.1.8
   D-mannose-6-phosphate <=> 6-O-phosphonato-beta-D-fructofuranose  (cytosol)
   Genes: dco:SAMEA4475696_1307 or mkn:MKAN_21230

6. ATP:D-fructose 6-phosphotransferase, EC 2.7.1.1, 2.7.1.4
   D-Fructose + ATP <=> ADP + H+ + 6-O-phosphonato-beta-D-fructofuranose  (cytosol)
   Genes: micg:GJV80_01630 or mmi:MMAR_4574

7. Diphosphate:Beta-D-Fructose-6-Phosphate 1-Phosphotransferase, EC 2.7.1.90
   PPi + 6-O-phosphonato-beta-D-fructofuranose <=> Phosphate + H+ + 1,6-di-O-phosphonato-beta-D-fructofuranose  (cytosol)
   Genes: mkn:MKAN_23490 or mkn:MKAN_03635

8. D-Mannose 6-phosphate 1,6-phosphomutase, EC 5.4.2.8
   D-Mannose1-phosphate <=> D-mannose-6-phosphate  (cytosol)
   Genes: mkn:MKAN_21220 or mkn:MKAN_20830

9. D-Fructose 1-phosphate D-glyceraldehyde-3-phosphate-lyase, EC 4.1.2.13
   D-fructose-1-phosphate <=> Glycerone-phosphate + D-Glyceraldehyde  (cytosol)
   Genes: mkn:MKAN_17620

10. L-Fuculose-1-Phosphate Lactaldehyde-Lyase, EC 4.1.2.17
   L-Fuculose1-phosphate <=> L-Lactaldehyde + Glycerone-phosphate  (cytosol)
   Genes: mkn:MKAN_26280 or halc:EY643_13550 or mkn:MKAN_19805

11. D-Allose-6-Phosphate Aldose-Ketose-Isomerase, EC 5.3.1.-
   D-Allose 6-phosphate <=> Allulose 6-phosphate  (cytosol)
   Genes: mkn:MKAN_05460

12. D-Glucitol:NAD+ 2-oxidoreductase, EC 1.1.1.124, 1.1.1.138, 1.1.1.14
   Sorbitol + NAD <=> NADH + H+ + D-Fructose  (cytosol)
   Genes: age:AA314_03900 or bmet:BMMGA3_13950

13. beta-D-Fructan fructohydrolase, EC 3.2.1.80
   Levan + H2O <=> D-Fructose  (cytosol)
   Genes: marf:CJ739_2575

14. L-Rhamnonate hydro-lyase, EC 4.2.1.90
   L-Rhamnonate => 2-Dehydro-3-deoxy-L-rhamnonate + H2O  (cytosol)
   Genes: eba:ebA4558